Protein biosynthesis > ribosome biogenesis > large ribosomal subunit (LSU) > LSU processome > pre-60S ribosomal subunit nuclear assembly > assembly factor (EBP2)
Solanum lycopersicum, MapMan bin assignment (MapMan store resource 539)

Identifier: 17.1.2.2.1.5
Parent bin: Protein biosynthesis > ribosome biogenesis > large ribosomal subunit (LSU) > LSU processome > pre-60S ribosomal subunit nuclear assembly

Genes assigned to this bin (2):
- LOC101264962 (probable rRNA-processing protein EBP2 homolog)
- Solyc01g006170
